Pathway: Pentose phosphate pathway - Kosakonia cowanii
KEGG pathway kco00030
Organism: Kosakonia cowanii (Prokaryotes > Bacteria > Enterobacteria > Kosakonia)
The steps and any description are KEGG's general ones. This genome's genes are matched to them by orthology.
Class: Metabolism > Carbohydrate metabolism

[Pentose phosphate pathway, non-oxidative phase, fructose-6P => ribose-5P (module M00007, complete in this genome)]
(1) D-Fructose 6-phosphate + D-Glyceraldehyde 3-phosphate <=> D-Erythrose 4-phosphate + D-Xylulose 5-phosphate (R01067, EC 2.2.1.1). Catalysed by transketolase: BWI95_06235, BWI95_19455, BWI95_19460, BWI95_21950.
(2) D-Erythrose 4-phosphate + D-Fructose 6-phosphate <=> Sedoheptulose 7-phosphate + D-Glyceraldehyde 3-phosphate. Sedoheptulose 7-phosphate + D-Glyceraldehyde 3-phosphate <=> D-Erythrose 4-phosphate + D-Fructose 6-phosphate (R08575, EC 2.2.1.2). Catalysed by transaldolase: BWI95_02175, BWI95_21945.
(3) Sedoheptulose 7-phosphate + D-Glyceraldehyde 3-phosphate <=> D-Ribose 5-phosphate + D-Xylulose 5-phosphate (R01641, EC 2.2.1.1). Catalysed by transketolase: BWI95_06235, BWI95_19455, BWI95_19460, BWI95_21950.
(4) D-Xylulose 5-phosphate <=> D-Ribulose 5-phosphate. D-Ribulose 5-phosphate <=> D-Xylulose 5-phosphate (R01529, EC 5.1.3.1). Catalysed by ribulose-phosphate 3-epimerase: BWI95_09575.
(5) D-Ribulose 5-phosphate <=> D-Ribose 5-phosphate. D-Ribose 5-phosphate <=> D-Ribulose 5-phosphate (R01056, EC 5.3.1.6). Catalysed by ribose 5-phosphate isomerase A: BWI95_06190.

[Pentose phosphate pathway (Pentose phosphate cycle) (module M00004, partly present)]
(1) beta-D-Glucose 6-phosphate => D-Glucono-1,5-lactone 6-phosphate. Reaction R02736 or R10907. No gene is listed for this step.
(2) D-Glucono-1,5-lactone 6-phosphate => 6-Phospho-D-gluconate. D-Glucono-1,5-lactone 6-phosphate + H2O <=> 6-Phospho-D-gluconate (R02035, EC 3.1.1.31). Catalysed by 6-phosphogluconolactonase: BWI95_12600.
(3) 6-Phospho-D-gluconate => D-Ribulose 5-phosphate. 6-Phospho-D-gluconate + NADP+ <=> D-Ribulose 5-phosphate + CO2 + NADPH + H+ (R01528, EC 1.1.1.44). Catalysed by 6-phosphogluconate dehydrogenase: BWI95_20010. Alternatively: 6-Phospho-D-gluconate + NAD+ <=> D-Ribulose 5-phosphate + CO2 + NADH + H+ (R10221, EC 1.1.1.343). Catalysed by 6-phosphogluconate dehydrogenase: BWI95_20010.
(4) D-Ribulose 5-phosphate <=> D-Xylulose 5-phosphate. Reaction R01529 (BWI95_09575), as in step 4 of module M00007.
(5) From the product of step 3: D-Ribulose 5-phosphate <=> D-Ribose 5-phosphate. Reaction R01056 (BWI95_06190), as in step 5 of module M00007.
(6) D-Ribose 5-phosphate + D-Xylulose 5-phosphate <=> Sedoheptulose 7-phosphate + D-Glyceraldehyde 3-phosphate. Reaction R01641 (BWI95_06235, BWI95_19455, BWI95_19460, BWI95_21950), as in step 3 of module M00007.
(7) Sedoheptulose 7-phosphate + D-Glyceraldehyde 3-phosphate <=> D-Erythrose 4-phosphate + D-Fructose 6-phosphate. Reaction R08575 (BWI95_02175, BWI95_21945), as in step 2 of module M00007.
(8) D-Erythrose 4-phosphate + D-Xylulose 5-phosphate <=> D-Fructose 6-phosphate + D-Glyceraldehyde 3-phosphate. Reaction R01067 (BWI95_06235, BWI95_19455, BWI95_19460, BWI95_21950), as in step 1 of module M00007.
(9) D-Fructose 6-phosphate <=> alpha-D-Glucose 6-phosphate. alpha-D-Glucose 6-phosphate <=> D-Fructose 6-phosphate (R13199, EC 5.3.1.9). Catalysed by glucose-6-phosphate isomerase: BWI95_04140.
(10) alpha-D-Glucose 6-phosphate <=> beta-D-Glucose 6-phosphate (R02739, EC 5.3.1.9). Catalysed by glucose-6-phosphate isomerase: BWI95_04140.

[Entner-Doudoroff pathway, glucose-6P => glyceraldehyde-3P + pyruvate (module M00008, partly present)]
(1) beta-D-Glucose 6-phosphate => D-Glucono-1,5-lactone 6-phosphate. Reaction R02736. No gene is listed for this step.
(2) D-Glucono-1,5-lactone 6-phosphate => 6-Phospho-D-gluconate. Reaction R02035 (BWI95_12600), as in step 2 of module M00004.
(3) 6-Phospho-D-gluconate => 2-Dehydro-3-deoxy-6-phospho-D-gluconate. 6-Phospho-D-gluconate <=> 2-Dehydro-3-deoxy-6-phospho-D-gluconate + H2O (R02036, EC 4.2.1.12). Catalysed by phosphogluconate dehydratase: BWI95_19060.
(4) 2-Dehydro-3-deoxy-6-phospho-D-gluconate <=> D-Glyceraldehyde 3-phosphate + Pyruvate (R05605, EC 4.1.2.14). Catalysed by 2-dehydro-3-deoxyphosphogluconate aldolase / (4S)-4-hydroxy-2-oxoglutarate aldolase: BWI95_19055.

[Formaldehyde assimilation, ribulose monophosphate pathway (module M00345, partly present)]
(1) D-Ribulose 5-phosphate + Formaldehyde <=> D-arabino-Hex-3-ulose 6-phosphate. Reaction R05338. No gene is listed for this step.
(2) D-arabino-Hex-3-ulose 6-phosphate <=> D-Fructose 6-phosphate. Reaction R05339. No gene is listed for this step.
(3) D-Fructose 6-phosphate => D-Fructose 1,6-bisphosphate. ATP + D-Fructose 6-phosphate <=> ADP + D-Fructose 1,6-bisphosphate (R00756, EC 2.7.1.11). Catalysed by 6-phosphofructokinase 1: BWI95_01055; 6-phosphofructokinase 2: BWI95_15135.
(4) D-Fructose 1,6-bisphosphate <=> D-Glyceraldehyde 3-phosphate. D-Fructose 1,6-bisphosphate <=> Glycerone phosphate + D-Glyceraldehyde 3-phosphate (R01068, EC 4.1.2.13). Catalysed by fructose-bisphosphate aldolase, class II: BWI95_03755, BWI95_06215; fructose-bisphosphate aldolase, class I: BWI95_20310.

[Further reactions]
  D-Ribose 5-phosphate <=> 5-Phospho-alpha-D-ribose 1-diphosphate. ATP + D-Ribose 5-phosphate <=> AMP + 5-Phospho-alpha-D-ribose 1-diphosphate (R01049, EC 2.7.6.1). Catalysed by ribose-phosphate pyrophosphokinase: BWI95_09695, BWI95_17745.
  2-Dehydro-3-deoxy-D-gluconate => 2-Dehydro-3-deoxy-6-phospho-D-gluconate. ATP + 2-Dehydro-3-deoxy-D-gluconate <=> ADP + 2-Dehydro-3-deoxy-6-phospho-D-gluconate (R01541, EC 2.7.1.45). Catalysed by 2-dehydro-3-deoxygluconokinase: BWI95_08725, BWI95_08925.
  D-Xylulose 5-phosphate => D-Glyceraldehyde 3-phosphate. D-Xylulose 5-phosphate + Orthophosphate <=> Acetyl phosphate + D-Glyceraldehyde 3-phosphate + H2O (R01621, EC 4.1.2.9). Catalysed by xylulose-5-phosphate/fructose-6-phosphate phosphoketolase: BWI95_18020.
  D-Fructose 1,6-bisphosphate => D-Fructose 6-phosphate. D-Fructose 1,6-bisphosphate + H2O <=> D-Fructose 6-phosphate + Orthophosphate (R00762, EC 3.1.3.11). Catalysed by fructose-1,6-bisphosphatase II: BWI95_01015; fructose-1,6-bisphosphatase I: BWI95_03100.
  alpha-D-Glucose 6-phosphate <=> beta-D-Fructose 6-phosphate (R02740, EC 5.3.1.9). Catalysed by glucose-6-phosphate isomerase: BWI95_04140.
  D-Gluconic acid => 6-Phospho-D-gluconate. ATP + D-Gluconic acid <=> ADP + 6-Phospho-D-gluconate (R01737, EC 2.7.1.12). Catalysed by gluconokinase: BWI95_09385.
  D-Gluconic acid <=> 2-Keto-D-gluconic acid. D-Gluconic acid + NADP+ <=> 2-Keto-D-gluconic acid + NADPH + H+ (R01739, EC 1.1.1.215). Catalysed by glyoxylate/hydroxypyruvate/2-ketogluconate reductase: BWI95_08715.
  D-Glucono-1,5-lactone => D-Gluconic acid. D-Glucono-1,5-lactone + H2O <=> D-Gluconic acid (R01519, EC 3.1.1.17). Catalysed by gluconolactonase: BWI95_08365.
  D-Ribose <=> D-Ribose 5-phosphate. ATP + D-Ribose <=> ADP + D-Ribose 5-phosphate (R01051, EC 2.7.1.15). Catalysed by ribokinase: BWI95_07755.
  alpha-D-Ribose 1-phosphate <=> D-Ribose 5-phosphate (R01057, EC 5.4.2.2, 5.4.2.7). Catalysed by phosphoglucomutase: BWI95_12295; phosphopentomutase: BWI95_02310.
  2-Deoxy-D-ribose 1-phosphate <=> 2-Deoxy-D-ribose 5-phosphate (R02749, EC 5.4.2.7). Catalysed by phosphopentomutase: BWI95_02310.
  2-Deoxy-D-ribose 5-phosphate <=> D-Glyceraldehyde 3-phosphate. 2-Deoxy-D-ribose 5-phosphate <=> D-Glyceraldehyde 3-phosphate + Acetaldehyde (R01066, EC 4.1.2.4). Catalysed by deoxyribose-phosphate aldolase: BWI95_02320.
  Deoxyribose <=> 2-Deoxy-D-ribose 5-phosphate. 2-Deoxy-D-ribose 5-phosphate + ADP <=> Deoxyribose + ATP (R02750, EC 2.7.1.15). Catalysed by ribokinase: BWI95_07755.
  D-Glucose => D-Glucono-1,5-lactone. D-Glucose + Ubiquinone <=> D-Glucono-1,5-lactone + Ubiquinol (R06620, EC 1.1.5.2). Catalysed by quinoprotein glucose dehydrogenase: BWI95_01670.

[Modules complete in this genome]
  Glucuronate degradation, glucuronate => pyruvate + glyceraldehyde-3P (M00061)
  PRPP biosynthesis, ribose-5P => PRPP (M00005)
  Pentose phosphate pathway, non-oxidative phase, fructose-6P => ribose-5P (M00007)
  Galacturonate degradation, bacteria, galacturonate => pyruvate + glyceraldehyde-3P (M00631)
